A KEGG organism pathway
Organism: Clavibacter michiganensis subsp. michiganensis (Prokaryotes > Bacteria > Actinomycetota > Clavibacter)
Projected from a reference pathway through KEGG orthologs, so not all of it need apply to this organism.

Reactions:
* 2,5-Dichloro-carboxymethylenebut-2-en-4-olide => 2,5-Dichloro-4-oxohex-2-enedioate. 2,5-Dichloro-carboxymethylenebut-2-en-4-olide + H2O <=> 2,5-Dichloro-4-oxohex-2-enedioate (R06835, EC 3.1.1.45). Catalysed by carboxymethylenebutenolidase: CMM_1520.
* cis-2-Chloro-4-carboxymethylenebut-2-en-1,4-olide => 2-Chloromaleylacetate. cis-2-Chloro-4-carboxymethylenebut-2-en-1,4-olide + H2O <=> 2-Chloromaleylacetate (R05511, EC 3.1.1.45). Catalysed by carboxymethylenebutenolidase: CMM_1520.
* trans-4-Carboxymethylenebut-2-en-4-olide => 2-Maleylacetate. trans-4-Carboxymethylenebut-2-en-4-olide + H2O <=> 2-Maleylacetate (R06838, EC 3.1.1.45). Catalysed by carboxymethylenebutenolidase: CMM_1520.
* cis-4-Carboxymethylenebut-2-en-4-olide => 2-Maleylacetate. cis-4-Carboxymethylenebut-2-en-4-olide + H2O <=> 2-Maleylacetate (R03893, EC 3.1.1.45). Catalysed by carboxymethylenebutenolidase: CMM_1520.
* Protoanemonin => cis-Acetylacrylate. Protoanemonin + H2O <=> cis-Acetylacrylate (R05510, EC 3.1.1.45). Catalysed by carboxymethylenebutenolidase: CMM_1520.
* 4-Chlorocatechol => 5-Chloro-2-hydroxymuconic semialdehyde. 4-Chlorocatechol + Oxygen <=> 5-Chloro-2-hydroxymuconic semialdehyde (R05406, EC 1.13.11.2). Catalysed by catechol 2,3-dioxygenase: CMM_1706.
* 2,3,5-Trichlorodienelactone => 2,3,5-Trichloromaleylacetate. 2,3,5-Trichlorodienelactone + H2O <=> 2,3,5-Trichloromaleylacetate (R09136, EC 3.1.1.45). Catalysed by carboxymethylenebutenolidase: CMM_1520.

The pathway described above: Chlorocyclohexane and chlorobenzene degradation - Clavibacter michiganensis subsp. michiganensis
KEGG pathway cmi00361
Class: Metabolism > Xenobiotics biodegradation and metabolism
